Organism: Homo sapiens
Evidence: text mining, prediction, high-throughput screens or automatic expansion of pathway diagrams; not curated as such by hand

Text-mined or predicted regulation:
1. Transcription factors without a cited paper, each regulates transcription of [this gene product]: CEBPA, CTCF, E2F1, ESR1, FOS, FOXA1, GATA2, GATA3, HNF4A, MITF, PRDM14, SOX2, STAT1, TAL1, TFAP2C [PAZAR, DoRothEA confidence D]; E2F5, ZNF274 [ReMap, DoRothEA confidence D]

Target: SERP2
Identifier: Q8N6R1
Protein name: Stress-associated endoplasmic reticulum protein 2